Organism: Parasphingopyxis algicola JCM 31719, genome GCF_013378075.1 (Alphaproteobacteria); 3 of 18 orthologous groups of one pathway present.

- VirD2, Type IV secretion/DNA transfer system DNA endonuclease (relaxase) VirD2 (COG3843): HFP57_RS07425 (WP_176869186.1, 650 aa)
- VirD4, Type IV secretion/DNA transfer system ATPase VirD4/TraG/TraD (COG3505): HFP57_RS07410 (WP_176869184.1, 672 aa)
- TraF, Type IV secretion/DNA transfer system protease TraF (COG4959): HFP57_RS07430 (WP_176869187.1, 167 aa)
Not found in this genome: VirB1 (COG6031), VirB2 (COG3838), VirB3 (COG3702), VirB4 (COG3451), VirB5 (COG6032), VirB6 (COG3704), VirB7 (COG6033), VirB8 (COG3736), VirB9 (COG3504), VirB10 (COG2948), VirB11 (COG0630), VirJ (COG3946), TrbD (COG5268), TrbF (COG3701), TrbL (COG3846)

Pathway or system: Type IV secretion system.
